Purine nucleoside salvage in Streptococcus pasteurianus ATCC 43144

Class: Purine metabolism. Proteins placed by automatic annotation (unreviewed entries).

Member: purine-nucleoside phosphorylase (EC 2.4.2.1). Genes: punA (SGPB_0803, F5X643)
  a purine 2'-deoxy-D-ribonucleoside + phosphate = a purine nucleobase + 2-deoxy-alpha-D-ribose 1-phosphate [RHEA:36431]
